# Galactose metabolism - Corynebacterium durum
KEGG pathway cdur00052
Organism: Corynebacterium durum (Prokaryotes > Bacteria > Actinomycetota > Corynebacterium)
Genes are placed on KEGG's reference pathway by orthology. The organism may not use every step.
Class: Metabolism > Carbohydrate metabolism

## Galactose degradation, Leloir pathway, galactose => alpha-D-glucose-1P (module M00632, complete in this genome)
(1) D-Galactose <=> alpha-D-Galactose (R10619, EC 5.1.3.3). Catalysed by aldose 1-epimerase: galM (CDUR_06085).
(2) alpha-D-Galactose => alpha-D-Galactose 1-phosphate. ATP + alpha-D-Galactose <=> ADP + alpha-D-Galactose 1-phosphate (R01092, EC 2.7.1.6). Catalysed by galactokinase: galK (CDUR_06105), CDUR_09500.
(3) alpha-D-Galactose 1-phosphate + UDP-glucose <=> UDP-alpha-D-galactose + D-Glucose 1-phosphate. UDP-glucose + alpha-D-Galactose 1-phosphate <=> D-Glucose 1-phosphate + UDP-alpha-D-galactose (R00955, EC 2.7.7.12). Catalysed by UDPglucose--hexose-1-phosphate uridylyltransferase: galT (CDUR_06100).
(4) UDP-alpha-D-galactose <=> UDP-glucose. UDP-glucose <=> UDP-alpha-D-galactose (R00291, EC 5.1.3.2). Catalysed by UDP-glucose 4-epimerase: galE (CDUR_05315).

## Further reactions
* UDP-alpha-D-galactose <=> UDP-alpha-D-galactofuranose (R00505, EC 5.4.99.9). Catalysed by UDP-galactopyranose mutase: glf (CDUR_12585).
* D-Tagatose 6-phosphate <=> D-Tagatose 1,6-bisphosphate. D-Tagatose 6-phosphate + ATP <=> D-Tagatose 1,6-bisphosphate + ADP (R03236, EC 2.7.1.11). Catalysed by ATP-dependent phosphofructokinase / diphosphate-dependent phosphofructokinase: pfkA (CDUR_05410).
* Lactose => alpha-D-Glucose + D-Galactose. Lactose + H2O <=> alpha-D-Glucose + D-Galactose (R01678, EC 3.2.1.23). Catalysed by beta-galactosidase: ebgA (CDUR_11570).
* alpha-D-Glucose <=> alpha-D-Glucose 6-phosphate. ATP + alpha-D-Glucose <=> ADP + alpha-D-Glucose 6-phosphate (R01786, EC 2.7.1.2). Catalysed by glucokinase: nagK (CDUR_08000), glkA (CDUR_09165).
* Galactan => D-Galactose. Galactan + H2O <=> D-Galactose + Galactan (R01105, EC 3.2.1.23). Catalysed by beta-galactosidase: ebgA.
* alpha-D-Galactosyl-(1->3)-1D-myo-inositol <=> D-Galactose + myo-Inositol. alpha-D-Galactosyl-(1->3)-1D-myo-inositol + H2O <=> myo-Inositol + D-Galactose (R01194, EC 3.2.1.22). Catalysed by alpha-galactosidase: rafA (CDUR_06070).
* Raffinose => Sucrose. Raffinose + H2O <=> D-Galactose + Sucrose (R01103, EC 3.2.1.22). Catalysed by alpha-galactosidase: rafA.
* Sucrose => D-Glucose + D-Fructose. Sucrose + H2O <=> D-Fructose + D-Glucose (R00801, EC 3.2.1.26). Catalysed by beta-fructofuranosidase: scrB1 (CDUR_04880), scrB2 (CDUR_04890).
* Raffinose => Melibiose. Raffinose + H2O <=> Melibiose + D-Fructose (R02410, EC 3.2.1.26). Catalysed by beta-fructofuranosidase: scrB1, scrB2.
* Melibiose => D-Galactose + D-Glucose. Melibiose + H2O <=> D-Galactose + D-Glucose (R01101, EC 3.2.1.22). Catalysed by alpha-galactosidase: rafA.
* Stachyose => D-Galactose + Raffinose. Stachyose + H2O <=> Raffinose + D-Galactose (R03634, EC 3.2.1.22). Catalysed by alpha-galactosidase: rafA.
* Stachyose => D-Gal alpha 1->6D-Gal alpha 1->6D-Glucose. Stachyose + H2O <=> D-Gal alpha 1->6D-Gal alpha 1->6D-Glucose + D-Fructose (R03635, EC 3.2.1.26). Catalysed by beta-fructofuranosidase: scrB1, scrB2.
* D-Gal alpha 1->6D-Gal alpha 1->6D-Glucose => Melibiose + D-Galactose. D-Gal alpha 1->6D-Gal alpha 1->6D-Glucose + H2O <=> D-Galactose + Melibiose (R05549, EC 3.2.1.22). Catalysed by alpha-galactosidase: rafA.
* D-Glucose 1-phosphate <=> UDP-glucose. UTP + D-Glucose 1-phosphate <=> Diphosphate + UDP-glucose (R00289, EC 2.7.7.9). Catalysed by UTP--glucose-1-phosphate uridylyltransferase: gtaB (CDUR_04045).
* D-Glucose 1-phosphate <=> alpha-D-Glucose 6-phosphate (R00959, EC 5.4.2.2). Catalysed by phosphoglucomutase: pgm (CDUR_11050).
* 3-beta-D-Galactosyl-sn-glycerol <=> Glycerol + D-Galactose. 3-beta-D-Galactosyl-sn-glycerol + H2O <=> D-Galactose + Glycerol (R01104, EC 3.2.1.22). Catalysed by alpha-galactosidase: rafA.
* Epimelibiose <=> D-Mannose + D-Galactose. Epimelibiose + H2O <=> D-Mannose + D-Galactose (R01329, EC 3.2.1.22). Catalysed by alpha-galactosidase: rafA.
* Melibiitol <=> D-Sorbitol + D-Galactose. Melibiitol + H2O <=> D-Sorbitol + D-Galactose (R02926, EC 3.2.1.22). Catalysed by alpha-galactosidase: rafA.

## Compounds on the reference map, across all species
UDP-glucose; D-Glucose; UDP-alpha-D-galactose; D-Fructose 6-phosphate; Sucrose; D-Fructose; D-Glucose 1-phosphate; Glycerone phosphate; Glycerol; D-Glyceraldehyde 3-phosphate; D-Galactose; myo-Inositol; D-Mannose; Lactose; alpha-D-Glucose; alpha-D-Galactose 1-phosphate; Raffinose; D-Glyceraldehyde; alpha-D-Glucose 6-phosphate; D-Sorbitol; D-Tagatose; D-Galactonate; alpha-D-Galactose; D-Tagatose 6-phosphate; D-Galactose 6-phosphate; N-Acetyl-D-galactosamine; 2-Dehydro-3-deoxy-D-galactonate; alpha-D-Galactosyl-(1->3)-1D-myo-inositol; 2-Dehydro-3-deoxy-6-phospho-D-galactonate; Stachyose; Galactitol; D-Galactosamine; D-Galactono-1,5-lactone; D-Galactono-1,4-lactone; UDP-alpha-D-galactofuranose; D-Tagatose 1,6-bisphosphate; Lactose 6'-phosphate; Melibiitol; Epimelibiose; 3-beta-D-Galactosyl-sn-glycerol; Melibiose; D-Gal alpha 1->6D-Gal alpha 1->6D-Glucose; Galactan; Galactitol 1-phosphate; N-Acetyl-D-galactosamine 6-phosphate; D-Galactosamine 6-phosphate

## Modules complete in this genome
* Galactose degradation, Leloir pathway, galactose => alpha-D-glucose-1P (M00632)
* UDP-Gal biosynthesis, Gal => UDP-Gal (M00554)
* UDP-Galf biosynthesis, UDP-Glc => UDP-Galf (M01004)

## Related pathways
* Glycolysis / Gluconeogenesis; Pentose phosphate pathway; Pentose and glucuronate interconversions; Fructose and mannose metabolism; Amino sugar and nucleotide sugar metabolism
